FMN biosynthesis in Schleiferilactobacillus shenzhenensis LY-73

Class: Cofactor biosynthesis. Proteins placed by automatic annotation (unreviewed entries).

Sub-pathway: FMN from riboflavin (ATP route)
Step 1 of 1: riboflavin kinase (EC 2.7.1.26); FAD synthase (EC 2.7.7.2). Genes: ribF (L248_0919, U4TRI1)
  riboflavin + ATP = FMN + ADP + H(+) [RHEA:14357]
  FMN + ATP + H(+) = FAD + diphosphate [RHEA:17237]
